Starch and sucrose metabolism in Corynebacterium efficiens YS 314
Subsystem of AGORA2 Corynebacterium efficiens YS 314, a genome-scale metabolic model of Corynebacterium efficiens YS 314, version 2.01. It holds 9 reactions and 6 genes.

reaction | equation | compartment | EC | gene rule | PMID
GLCP: glycogen phosphorylase | Glycogen + phosphate => D-Glucose 1-phosphate | cytosol | - | CE_RS09875 | -
MALT6PH: maltose-6-phosphate hydrolase | H2O + Maltose 6-phosphate => D-Glucose 6-phosphate + D-glucose | cytosol | 3.2.1.122 | - | -
TRE6PS: alpha,alpha-trehalose-phosphate synthase (UDP-forming) | D-Glucose 6-phosphate + UDPglucose => H+ + alpha,alpha-Trehalose 6-phosphate + UDP | cytosol | 2.4.1.15 | CE_RS12435 | -
TRE6PP: trehalose-phosphatase | H2O + alpha,alpha-Trehalose 6-phosphate => phosphate + Trehalose | cytosol | 3.1.3.12 | CE_RS12445 or CE_RS05545 | -
MTI: maltose trehalose isomerase | Trehalose <=> Maltose | cytosol | 5.4.99.16 | CE_RS10950 | -
AMALT1: Amylomaltase (maltotriose) | Maltose + maltotriose => D-glucose + Maltotetraose | cytosol | 2.4.1.25 | CE_RS10900 | -
AMALT2: Amylomaltase (maltotetraose) | Maltose + Maltotetraose => D-glucose + maltopentaose | cytosol | 2.4.1.25 | CE_RS10900 | -
AMALT3: Amylomaltase (maltopentaose) | Maltose + maltopentaose => D-glucose + Maltohexaose | cytosol | 2.4.1.25 | CE_RS10900 | -
AMALT4: Amylomaltase (maltohexaose) | Maltose + Maltohexaose => D-glucose + maltoheptaose | cytosol | 2.4.1.25 | CE_RS10900 | -